L-valine degradation in Pygoscelis adeliae

Class: Amino-acid degradation. Proteins placed by automatic annotation (unreviewed entries).

Member: 3-hydroxyisobutyrate dehydrogenase (EC 1.1.1.31). Genes: AS28_05437 (A0A093RB99)
  3-hydroxy-2-methylpropanoate + NAD(+) = 2-methyl-3-oxopropanoate + NADH + H(+) [RHEA:17681]
Member: 3-hydroxyisobutyryl-CoA hydrolase (EC 3.1.2.4). Genes: AS28_06096 (A0A093NKC5)
  3-hydroxy-2-methylpropanoyl-CoA + H2O = 3-hydroxy-2-methylpropanoate + CoA + H(+) [RHEA:20888]
